Organism: Citrus clementina
Source: MapMan bin assignment (PLAZA 5.0)

Genes assigned to this bin (13):
Ciclev10013478m.g, LOC18032500, LOC18038062, LOC18039998, LOC18046341, LOC18048884, LOC18048885, LOC18049300, LOC18049881, LOC18051954, LOC18052310, LOC18052336, LOC18052801

MapMan bin: Lipid metabolism > lipid degradation > phospholipase activities > phospholipase A1 activities > phospholipase A1 (PC-PLA1)
Identifier: 5.7.2.1.1
Parent bin: Lipid metabolism > lipid degradation > phospholipase activities > phospholipase A1 activities
